Pantothenate/CoA biosynthesis in Pyruvatibacter mobilis CGMCC 1.15125

Genome GCF_012848855.1 (Alphaproteobacteria); 7 of 13 orthologous groups present.

- PanB, Ketopantoate hydroxymethyltransferase (COG0413; EC 2.1.2.11): HG718_RS08365 (WP_160587469.1, 277 aa)
- PanD, Aspartate 1-decarboxylase (COG0853; EC 4.1.1.11): HG718_RS03070 (WP_160588961.1, 118 aa)
- GadA, Aspartate 1-decarboxylase (COG0076; EC 4.1.1.11): HG718_RS09640 (WP_160587273.1, 422 aa)
- PanC, Pantothenate synthetase (pantoate--beta-alanine ligase, AMP-forming) (COG0414; EC 6.3.2.1): HG718_RS05310 (WP_160587640.1, 287 aa)
- CoaBC, Phosphopantothenoylcysteine synthetase (COG0452; EC 4.1.1.36;EC 6.3.2.5): HG718_RS12995 (WP_160587058.1, 402 aa)
- CoaD, Phosphopantetheine adenylyltransferase (COG0669; EC 2.7.7.3): HG718_RS06630 (WP_244617706.1, 174 aa)
- CoaE, Dephospho-CoA kinase (COG0237; EC 2.7.1.24): HG718_RS13500 (WP_160587135.1, 206 aa)
Not found in this genome: PanE (COG1893), aPPS (COG1701), CoaA (COG1072), PanK (COG5146), PoK (COG1829), CAB4 (COG1019)
